Organism: Rhizorhapis suberifaciens. Proteins placed by automatic annotation (unreviewed entries).

Member: D-alanine--D-alanine ligase (EC 6.3.2.4). Genes: ddl (HNQ99_000019, A0A840HQ04)
  2 D-alanine + ATP = D-alanyl-D-alanine + ADP + phosphate + H(+) [RHEA:11224]
Member: UDP-N-acetylmuramate dehydrogenase (EC 1.3.1.98). Genes: murB (HNQ99_000018, A0A840HQ60)
  UDP-N-acetyl-alpha-D-muramate + NADP(+) = UDP-N-acetyl-3-O-(1-carboxyvinyl)-alpha-D-glucosamine + NADPH + H(+) [RHEA:12248]
Member: glutamate racemase (EC 5.1.1.3). Genes: murI (HNQ99_002420, A0A840HX51)
  L-glutamate = D-glutamate [RHEA:12813]
Member: UDP-N-acetylmuramoyl-L-alanine--D-glutamate ligase (EC 6.3.2.9). Genes: murD (HNQ99_000014, A0A840HQ91)
  UDP-N-acetyl-alpha-D-muramoyl-L-alanine + D-glutamate + ATP = UDP-N-acetyl-alpha-D-muramoyl-L-alanyl-D-glutamate + ADP + phosphate + H(+) [RHEA:16429]
Member: UDP-N-acetylglucosamine 1-carboxyvinyltransferase (EC 2.5.1.7). Genes: murA (HNQ99_000898, A0A840HRN8)
  phosphoenolpyruvate + UDP-N-acetyl-alpha-D-glucosamine = UDP-N-acetyl-3-O-(1-carboxyvinyl)-alpha-D-glucosamine + phosphate [RHEA:18681]
Member: UDP-N-acetylmuramate--L-alanine ligase (EC 6.3.2.8). Genes: murC (HNQ99_000017, A0A840HQ35)
  UDP-N-acetyl-alpha-D-muramate + L-alanine + ATP = UDP-N-acetyl-alpha-D-muramoyl-L-alanine + ADP + phosphate + H(+) [RHEA:23372]
Member: UDP-N-acetylmuramoyl-L-alanyl-D-glutamate--2,6-diaminopimelate ligase (EC 6.3.2.13). Genes: murE (HNQ99_000011, A0A840HPT0)
  UDP-N-acetyl-alpha-D-muramoyl-L-alanyl-D-glutamate + meso-2,6-diaminopimelate + ATP = UDP-N-acetyl-alpha-D-muramoyl-L-alanyl-gamma-D-glutamyl-meso-2,6-diaminopimelate + ADP + phosphate + H(+) [RHEA:23676]
Member: peptidoglycan glycosyltransferase (EC 2.4.99.28). Genes: mtgA (HNQ99_000291, A0A840HQM2), HNQ99_000721 (A0A840HRD8), HNQ99_001063 (A0A840HT51), mrdB (HNQ99_001803, A0A840HVP6)
  [GlcNAc-(1->4)-Mur2Ac(oyl-L-Ala-gamma-D-Glu-L-Lys-D-Ala-D-Ala)](n)-di-trans,octa-cis-undecaprenyl diphosphate + beta-D-GlcNAc-(1->4)-Mur2Ac(oyl-L-Ala-gamma-D-Glu-L-Lys-D-Ala-D-Ala)-di-trans,octa-cis-undecaprenyl diphosphate = [GlcNAc-(1->4)-Mur2Ac(oyl-L-Ala-gamma-D-Glu-L-Lys-D-Ala-D-Ala)](n+1)-di-trans,octa-cis-undecaprenyl diphosphate + di-trans,octa-cis-undecaprenyl diphosphate + H(+) [RHEA:23708]
Member: UDP-N-acetylmuramoyl-tripeptide--D-alanyl-D-alanine ligase (EC 6.3.2.10). Genes: murF (HNQ99_000012, A0A840HNX9)
  D-alanyl-D-alanine + UDP-N-acetyl-alpha-D-muramoyl-L-alanyl-gamma-D-glutamyl-meso-2,6-diaminopimelate + ATP = UDP-N-acetyl-alpha-D-muramoyl-L-alanyl-gamma-D-glutamyl-meso-2,6-diaminopimeloyl-D-alanyl-D-alanine + ADP + phosphate + H(+) [RHEA:28374]
Member: phospho-N-acetylmuramoyl-pentapeptide-transferase (EC 2.7.8.13). Genes: mraY (HNQ99_000013, A0A840HPE5)
  UDP-N-acetyl-alpha-D-muramoyl-L-alanyl-gamma-D-glutamyl-meso-2,6-diaminopimeloyl-D-alanyl-D-alanine + di-trans,octa-cis-undecaprenyl phosphate = di-trans,octa-cis-undecaprenyl diphospho-N-acetyl-alpha-D-muramoyl-L-alanyl-D-glutamyl-meso-2,6-diaminopimeloyl-D-alanyl-D-alanine + UMP [RHEA:28386]
Member: undecaprenyldiphospho-muramoylpentapeptide beta-N-acetylglucosaminyltransferase (EC 2.4.1.227). Genes: murG (HNQ99_000016, A0A840HQ82)
  di-trans,octa-cis-undecaprenyl diphospho-N-acetyl-alpha-D-muramoyl-L-alanyl-D-glutamyl-meso-2,6-diaminopimeloyl-D-alanyl-D-alanine + UDP-N-acetyl-alpha-D-glucosamine = di-trans,octa-cis-undecaprenyl diphospho-[N-acetyl-alpha-D-glucosaminyl-(1->4)]-N-acetyl-alpha-D-muramoyl-L-alanyl-D-glutamyl-meso-2,6-diaminopimeloyl-D-alanyl-D-alanine + UDP + H(+) [RHEA:31227]
Other members. Genes: HNQ99_001533 (A0A840HUK0), HNQ99_001888 (A0A840HVG3), HNQ99_002110 (A0A840HVZ9), HNQ99_002830 (A0A840HY57), murJ (HNQ99_003233, A0A840HZ81)

Pathway: peptidoglycan biosynthesis (cell wall biogenesis) in Rhizorhapis suberifaciens.
